Lipid IV(A) biosynthesis in Bathymodiolus thermophilus thioautotrophic gill symbiont

Class: Glycolipid biosynthesis. Proteins placed by automatic annotation (unreviewed entries).

Sub-pathway: lipid IV(A) from (3R)-3-hydroxytetradecanoyl-[acyl-carrier-protein] and UDP-N-acetyl-alpha-D-glucosamine
Step 2 of 6: UDP-3-O-acyl-N-acetylglucosamine deacetylase (EC 3.5.1.108). Genes: lpxC (THERMOS_1451, A0A8H9CFZ5)
  a UDP-3-O-[(3R)-3-hydroxyacyl]-N-acetyl-alpha-D-glucosamine + H2O = a UDP-3-O-[(3R)-3-hydroxyacyl]-alpha-D-glucosamine + acetate [RHEA:67816]
Step 4 of 6: UDP-2,3-diacylglucosamine diphosphatase (EC 3.6.1.54). Genes: lpxH (THERMOS_1248, A0A1J5U7V4)
  UDP-2-N,3-O-bis[(3R)-3-hydroxytetradecanoyl]-alpha-D-glucosamine + H2O = 2-N,3-O-bis[(3R)-3-hydroxytetradecanoyl]-alpha-D-glucosaminyl 1-phosphate + UMP + 2 H(+) [RHEA:25213]
Step 6 of 6: tetraacyldisaccharide 4'-kinase (EC 2.7.1.130). Genes: lpxK (THERMOS_1924, A0A8H8XCP5)
  a lipid A disaccharide + ATP = a lipid IVA + ADP + H(+) [RHEA:67840]
